Glycolate biosynthesis in Escherichia coli S88

Class: Organic acid metabolism. Proteins placed by automatic annotation (unreviewed entries).

Sub-pathway: glycolate from 2-phosphoglycolate
Step 1 of 1: phosphoglycolate phosphatase (EC 3.1.3.18). Genes: gph (ECS88_3770, B7MCZ6)
  2-phosphoglycolate + H2O = glycolate + phosphate [RHEA:14369]
